Glycine biosynthesis in Lentzea jiangxiensis

Class: Amino-acid biosynthesis. Proteins placed by automatic annotation (unreviewed entries).

Sub-pathway: glycine from L-serine
Step 1 of 1: glycine hydroxymethyltransferase (EC 2.1.2.1). Genes: glyA (SAMN05421507_1011395, A0A1H0GWM4), glyA (SAMN05421507_120133, A0A1H0WNA5)
  (6R)-5,10-methylene-5,6,7,8-tetrahydrofolate + glycine + H2O = (6S)-5,6,7,8-tetrahydrofolate + L-serine [RHEA:15481]
